Organism: Beta vulgaris
Source: MapMan bin assignment (PLAZA 5.0)

Genes assigned to this bin (1):
- EL10Ac1g00937

MapMan bin: Protein biosynthesis > mRNA quality control > NGD No-Go Decay > peptidyl-tRNA hydrolase (VMS1)
Identifier: 17.3.3.3
Parent bin: Protein biosynthesis > mRNA quality control > NGD No-Go Decay
